Membrane Metabolism in Flavobacterium terrigena DSM 17934
Subsystem of EMBL GEMs Flavobacterium terrigena DSM 17934, a genome-scale metabolic model of Flavobacterium terrigena DSM 17934. It holds 9 reactions.
The model file names no subsystems; reactions are grouped by the subsystem or pathway that their identifiers have in BiGG, VMH, KEGG or MetaCyc, so a group may be only a fragment of its pathway.

1. FASm220
   3 H+ + (S)-Methylmalonyl-CoA + 2 NADPH + Arachidic acid -> CO2 + CoA + H2O + 2 NADP+ + Methyl behenic acid  (cytosol)

2. FASm240
   3 H+ + (S)-Methylmalonyl-CoA + 2 NADPH + Methyl behenic acid -> CO2 + CoA + H2O + 2 NADP+ + Dimethyl lignoceric acid  (cytosol)

3. FASm260
   3 H+ + (S)-Methylmalonyl-CoA + 2 NADPH + Dimethyl lignoceric acid -> CO2 + CoA + H2O + 2 NADP+ + Tri-methyl hexacosanoate  (cytosol)

4. FASm280
   3 H+ + (S)-Methylmalonyl-CoA + 2 NADPH + Tri-methyl hexacosanoate -> CO2 + CoA + H2O + 2 NADP+ + Tetra-methyl octacosanoate  (cytosol)

5. PDIMAS
   2 H+ + 2 Tetra-methyl octacosanoate + Phthiocerol A -> 2 H2O + Phthiocerol dimycocerosate A (Mtb)  (cytosol)

6. PREPTHS
   14 H+ + 2 Malonyl-CoA + 2 (S)-Methylmalonyl-CoA + 10 NADPH + Eicosanoyl-ACP (n-C20:0) -> 2 CO2 + 4 CoA + 5 H2O + 10 NADP+ + Phthiocerol precursor bound ACP  (cytosol)

7. PREPHACPH
   H2O + Phthiocerol precursor bound ACP -> Acyl carrier protein + H+ + Phthiocerol precursor  (cytosol)

8. PHTHDLS
   H+ + Phthiocerol precursor -> CO2 + Phthiodolone  (cytosol)

9. PHTHS
   S-Adenosyl-L-methionine + NADPH + Phthiodolone -> S-Adenosyl-L-homocysteine + NADP+ + Phthiocerol A  (cytosol)